Organism: Solanum tuberosum
Source: MapMan bin assignment (PLAZA 5.0)

Genes assigned to this bin (1):
- PGSC0003DMG402003767

MapMan bin: Chromatin organisation > post-translational histone modification > histone lysine methylation > AOD group histone demethylase activities > lysine-specific demethylase (LDL3)
Identifier: 12.3.3.7.2
Parent bin: Chromatin organisation > post-translational histone modification > histone lysine methylation > AOD group histone demethylase activities
